Ubiquinone biosynthesis in Marinospirillum celere

Class: Cofactor biosynthesis. Proteins placed by automatic annotation (unreviewed entries).

Member: chorismate lyase (EC 4.1.3.40). Genes: ubiC (SAMN05660443_2005, A0A1I1HT60)
  chorismate = 4-hydroxybenzoate + pyruvate [RHEA:16505]
Member: 4-hydroxybenzoate polyprenyltransferase (EC 2.5.1.39). Genes: ubiA (SAMN05660443_2006, A0A1I1HT06)
  all-trans-octaprenyl diphosphate + 4-hydroxybenzoate = 4-hydroxy-3-(all-trans-octaprenyl)benzoate + diphosphate [RHEA:27782]
Member: 2-methoxy-6-polyprenyl-1,4-benzoquinol methylase (EC 2.1.1.201); demethylmenaquinone methyltransferase (EC 2.1.1.163). Genes: ubiE (SAMN05660443_0953, A0A1I1FDF3)
  a 2-methoxy-6-(all-trans-polyprenyl)benzene-1,4-diol + S-adenosyl-L-methionine = a 5-methoxy-2-methyl-3-(all-trans-polyprenyl)benzene-1,4-diol + S-adenosyl-L-homocysteine + H(+) [RHEA:28286]
  a 2-demethylmenaquinol + S-adenosyl-L-methionine = a menaquinol + S-adenosyl-L-homocysteine + H(+) [RHEA:42640]
Member: 4-hydroxy-3-polyprenylbenzoate decarboxylase (EC 4.1.1.98). Genes: ubiD (SAMN05660443_1810, A0A1I1H4X9)
  a 4-hydroxy-3-(all-trans-polyprenyl)benzoate + H(+) = a 2-(all-trans-polyprenyl)phenol + CO2 [RHEA:41680]
Member: 3-demethylubiquinol 3-O-methyltransferase (EC 2.1.1.64); 2-polyprenyl-6-hydroxyphenol methylase (EC 2.1.1.222). Genes: ubiG (SAMN05660443_0606, A0A1I1EIN6)
  a 3-demethylubiquinol + S-adenosyl-L-methionine = a ubiquinol + S-adenosyl-L-homocysteine + H(+) [RHEA:44380]
  a 3-(all-trans-polyprenyl)benzene-1,2-diol + S-adenosyl-L-methionine = a 2-methoxy-6-(all-trans-polyprenyl)phenol + S-adenosyl-L-homocysteine + H(+) [RHEA:31411]
Member: 3-demethoxyubiquinol 3-hydroxylase (EC 1.14.99.60). Genes: coq7 (SAMN05660443_1059, A0A1I1FJT5)
  a 5-methoxy-2-methyl-3-(all-trans-polyprenyl)benzene-1,4-diol + AH2 + O2 = a 3-demethylubiquinol + A + H2O [RHEA:50908]
Other members. Genes: ubiB (SAMN05660443_0955, A0A1I1FJX7), SAMN05660443_2262 (A0A1I1I7X6), SAMN05660443_2263 (A0A1I1I9F3)
